Organism: Sediminibacillus halophilus. Proteins placed by automatic annotation (unreviewed entries).

Other members. Genes: lspA (SAMN05216244_0679, A0A1G9MQC5)

Pathway: lipoprotein biosynthesis (signal peptide cleavage) (protein modification) in Sediminibacillus halophilus.
